DTTP biosynthesis in Chryseobacterium aquaticum

Class: Pyrimidine metabolism. Proteins placed by automatic annotation (unreviewed entries).

Member: thymidylate synthase (EC 2.1.1.45). Genes: thyA (AR438_10500, A0A0Q3KPE7)
  dUMP + (6R)-5,10-methylene-5,6,7,8-tetrahydrofolate = 7,8-dihydrofolate + dTMP [RHEA:12104]
